# Taurine and hypotaurine metabolism - Saccharolobus islandicus REY15A
KEGG pathway sir00430
Organism: Saccharolobus islandicus REY15A (Prokaryotes > Archaea > Thermoproteota > Saccharolobus)
Derived from the reference map by orthology, which does not show that the pathway is active here.
Class: Metabolism > Metabolism of other amino acids

Reactions
- 2-Oxoglutarate + Taurine => L-Glutamate + Sulfoacetaldehyde. Taurine + 2-Oxoglutarate <=> Sulfoacetaldehyde + L-Glutamate (R01684, EC 2.6.1.55). Catalysed by taurine---2-oxoglutarate transaminase: SiRe_2479.
- Taurine => 5-L-Glutamyl-taurine. (5-L-Glutamyl)-peptide + Taurine <=> Peptide + 5-L-Glutamyl-taurine (R01687, EC 2.3.2.2). Catalysed by gamma-glutamyltranspeptidase / glutathione hydrolase: SiRe_2021.
